# Solute transport > porins > outer membrane porin (OEP24)

Organism: Setaria italica
Source: MapMan bin assignment (PLAZA 5.0)

Genes assigned to this bin (1):
- Seita.9G005400

Identifier: 24.4.4
Parent bin: Solute transport > porins
